LPS O-antigen biosynthesis in Gammaproteobacteria bacterium LSUCC0057

Class: Bacterial outer membrane biogenesis. Proteins placed by automatic annotation (unreviewed entries).

Member: dTDP-4-dehydrorhamnose reductase (EC 1.1.1.133). Genes: rfbD (E3W66_03280, A0A4Y8UJU7)
  dTDP-beta-L-rhamnose + NADP(+) = dTDP-4-dehydro-beta-L-rhamnose + NADPH + H(+) [RHEA:21796]
